Organism: Desulfocapsa sulfexigens DSM 10523, genome GCF_000341395.1 (Thermodesulfobacteriota); 1 of 2 orthologous groups of one pathway present.

- AsnB, Asparagine synthetase B (glutamine-hydrolyzing) (COG0367; EC 6.3.5.4): UWK_RS06715 (WP_015403603.1, 612 aa), UWK_RS08835 (WP_041916370.1, 599 aa), UWK_RS08955 (WP_015404050.1, 648 aa)
  L-aspartate + L-glutamine + ATP + H2O = L-asparagine + L-glutamate + AMP + diphosphate + H(+)
Not found in this genome: AsnA (COG2502)

Pathway or system: Asparagine biosynthesis.
